Organism: Physcomitrium patens
Source: MapMan bin assignment (MapMan 3, cosmoss V1.6)

Genes assigned to this bin (5):
Pp1s38_196V6.1, Pp1s138_84V6.2, Pp1s138_84V6.1, Pp1s431_4V6.1, Pp1s39_424V6.1

MapMan bin: protein > synthesis > ribosomal protein > eukaryotic > 60S subunit > P0
Identifier: 29.2.1.2.2.80
Parent bin: protein > synthesis > ribosomal protein > eukaryotic > 60S subunit
